EMBL GEMs Bacillus cihuensis FJAT 14515: Pyrimidine catabolism
Organism: Bacillus cihuensis FJAT 14515
3 reactions and 2 genes.
The model file names no subsystems; reactions are grouped by the subsystem or pathway that their identifiers have in BiGG, VMH, KEGG or MetaCyc, so a group may be only a fragment of its pathway.

- 5,6-dihydrouracil + H2O => H+ + N-Carbamoyl-beta-alanine in the cytosol. Dihydropyrimidinase (5,6-dihydrouracil) (EC 3.5.2.2), no gene assigned.
- 2 H+ + H2O + N-Carbamoyl-beta-alanine => Beta-Alanine + CO2 + Ammonium in the cytosol. B-ureidopropionase (EC 3.5.1.6), encoded by WP_028391634.1.
- 5,6-dihydrouracil + Nicotinamide adenine dinucleotide phosphate <=> H+ + Nicotinamide adenine dinucleotide phosphate - reduced + Uracil in the cytosol. Dihydrouracil dehydrogenase (NADP) (EC 1.3.1.2), encoded by WP_028391640.1.